Hopanoid biosynthesis in Stanieria cyanosphaera PCC 7437

Class: Secondary metabolite biosynthesis. Proteins placed by automatic annotation (unreviewed entries).

Other members. Genes: Sta7437_3936 (K9XY11)
